Galactose metabolism - Nocardioides seonyuensis
KEGG pathway nsn00052
Organism: Nocardioides seonyuensis (Prokaryotes > Bacteria > Actinomycetota > Nocardioides)
Derived from the reference map by orthology, which does not show that the pathway is active here.
Only part of this genome's gene assignments is listed here.
Class: Metabolism > Carbohydrate metabolism

UDP-Galf biosynthesis, UDP-Glc => UDP-Galf (module M01004, complete in this genome)
(1) UDP-glucose <=> UDP-alpha-D-galactose (R00291, EC 5.1.3.2). Catalysed by UDP-glucose 4-epimerase: EXE58_05315, galE (EXE58_10775).
(2) UDP-alpha-D-galactose <=> UDP-alpha-D-galactofuranose (R00505, EC 5.4.99.9). Catalysed by UDP-galactopyranose mutase: glf (EXE58_13145).

Galactose degradation, Leloir pathway, galactose => alpha-D-glucose-1P (module M00632, partly present)
(1) D-Galactose <=> alpha-D-Galactose (R10619, EC 5.1.3.3). Catalysed by aldose 1-epimerase: EXE58_17095.
(2) alpha-D-Galactose => alpha-D-Galactose 1-phosphate. ATP + alpha-D-Galactose <=> ADP + alpha-D-Galactose 1-phosphate (R01092, EC 2.7.1.6). Catalysed by galactokinase: galK (EXE58_13785).
(3) alpha-D-Galactose 1-phosphate + UDP-glucose <=> UDP-alpha-D-galactose + D-Glucose 1-phosphate. Reaction R00955.
(4) UDP-alpha-D-galactose <=> UDP-glucose. Reaction R00291 (EXE58_05315, galE), as in step 1 of module M01004.

Further reactions
  alpha-D-Glucose <=> alpha-D-Glucose 6-phosphate. ATP + alpha-D-Glucose <=> ADP + alpha-D-Glucose 6-phosphate (R01786, EC 2.7.1.2). Catalysed by glucokinase: EXE58_00350.
  Sucrose => D-Glucose + D-Fructose. Sucrose + H2O <=> D-Fructose + D-Glucose (R00801, EC 3.2.1.20). Catalysed by alpha-glucosidase: EXE58_04565, EXE58_11360.
  D-Glucose 1-phosphate <=> UDP-glucose. UTP + D-Glucose 1-phosphate <=> Diphosphate + UDP-glucose (R00289, EC 2.7.7.9). Catalysed by UTP--glucose-1-phosphate uridylyltransferase: EXE58_11455.
  D-Glucose 1-phosphate <=> alpha-D-Glucose 6-phosphate (R00959, EC 5.4.2.2). Catalysed by phosphoglucomutase: EXE58_16220.

Modules complete in this genome
  UDP-Galf biosynthesis, UDP-Glc => UDP-Galf (M01004)
